Organism: Olea europaea
Source: MapMan bin assignment (PLAZA 5.0)

Genes assigned to this bin (1):
- Oeu031488.2

MapMan bin: Cell cycle organisation > DNA replication > elongation > DNA polymerase epsilon complex > catalytic component POL2/POLE1
Identifier: 13.2.3.3.1
Parent bin: Cell cycle organisation > DNA replication > elongation > DNA polymerase epsilon complex
